Organism: Armillaria ostoyae. Proteins placed by automatic annotation (unreviewed entries).

Other members. Genes: ARMOST_10972 (A0A284RFV7), ARMOST_13954 (A0A284RP89)

Pathway: pyridoxal 5'-phosphate salvage (cofactor metabolism) in Armillaria ostoyae.
